# Other glycan degradation - Leclercia pneumoniae
KEGG pathway lpnu00511
Organism: Leclercia pneumoniae (Prokaryotes > Bacteria > Enterobacteria > Leclercia)
Projected from a reference pathway through KEGG orthologs, so not all of it need apply to this organism.
Only part of this genome's gene assignments is listed here.
Class: Metabolism > Glycan biosynthesis and metabolism

## Genes
* KQ929_18280: beta-N-acetylhexosaminidase [K12373; EC 3.2.1.52]
